Coenzyme A biosynthesis in Candidatus Profftia tarda

Class: Cofactor biosynthesis. Proteins placed by automatic annotation (unreviewed entries).

Sub-pathway: CoA from (R)-pantothenate
Step 1 of 5: pantothenate kinase (EC 2.7.1.33). Genes: coaA (PROFFT_A_00710, A0A8E4MEQ9)
  (R)-pantothenate + ATP = (R)-4'-phosphopantothenate + ADP + H(+) [RHEA:16373]
Step 4 of 5: pantetheine-phosphate adenylyltransferase (EC 2.7.7.3). Genes: coaD (PROFFT_A_01210, A0A8E4EZU2)
  (R)-4'-phosphopantetheine + ATP + H(+) = 3'-dephospho-CoA + diphosphate [RHEA:19801]
Step 5 of 5: dephospho-CoA kinase (EC 2.7.1.24). Genes: coaE (PROFFT_A_01830, A0A8E4EY47)
  3'-dephospho-CoA + ATP = ADP + CoA + H(+) [RHEA:18245]
